Membrane Metabolism in Streptomyces qinglanensis CGMCC 4 6825
Subsystem of EMBL GEMs Streptomyces qinglanensis CGMCC 4 6825, a genome-scale metabolic model of Streptomyces qinglanensis CGMCC 4 6825. It holds 13 reactions and 6 genes.
The model file names no subsystems; reactions are grouped by the subsystem or pathway that their identifiers have in BiGG, VMH, KEGG or MetaCyc, so a group may be only a fragment of its pathway.

- 3 H+ + (S)-Methylmalonyl-CoA + 2 NADPH + Arachidic acid → CO2 + CoA + H2O + 2 NADP+ + Methyl behenic acid in the cytosol. FASm220, encoded by WP_079171756.1.
- 3 H+ + (S)-Methylmalonyl-CoA + 2 NADPH + Methyl behenic acid → CO2 + CoA + H2O + 2 NADP+ + Dimethyl lignoceric acid in the cytosol. FASm240, encoded by WP_079171756.1.
- 3 H+ + (S)-Methylmalonyl-CoA + 2 NADPH + Dimethyl lignoceric acid → CO2 + CoA + H2O + 2 NADP+ + Tri-methyl hexacosanoate in the cytosol. FASm260, encoded by WP_079171756.1.
- 3 H+ + (S)-Methylmalonyl-CoA + 2 NADPH + Tri-methyl hexacosanoate → CO2 + CoA + H2O + 2 NADP+ + Tetra-methyl octacosanoate in the cytosol. FASm280, encoded by WP_079171756.1.
- 2 H+ + 2 Tetra-methyl octacosanoate + Phthiocerol A → 2 H2O + Phthiocerol dimycocerosate A (Mtb) in the cytosol. PDIMAS, encoded by WP_079171635.1.
- 5 L Glutamyl L alanine → L-Alanine + 5-Oxoproline in the cytosol. GGLUCT2, no gene assigned.
- Acyl carrier protein + Arachidyl coenzyme A ⇌ CoA + Eicosanoyl-ACP (n-C20:0) in the cytosol. ARACHTA, no gene assigned.
- 14 H+ + 2 Malonyl-CoA + 2 (S)-Methylmalonyl-CoA + 10 NADPH + Eicosanoyl-ACP (n-C20:0) → 2 CO2 + 4 CoA + 5 H2O + 10 NADP+ + Phthiocerol precursor bound ACP in the cytosol. PREPTHS, encoded by WP_075000751.1 and WP_079171632.1 and WP_079171791.1.
- H2O + Phthiocerol precursor bound ACP → Acyl carrier protein + H+ + Phthiocerol precursor in the cytosol. PREPHACPH, encoded by WP_079171784.1.
- Acyl carrier protein + Phthiocerol precursor bound coenzyme A ⇌ CoA + Phthiocerol precursor bound ACP in the cytosol. PREPTTA, no gene assigned.
- ATP + CoA + Phthiocerol precursor → AMP + Diphosphate + Phthiocerol precursor bound coenzyme A in the cytosol. FACOALPREPH, encoded by WP_079171635.1.
- H+ + Phthiocerol precursor → CO2 + Phthiodolone in the cytosol. PHTHDLS, no gene assigned.
- S-Adenosyl-L-methionine + NADPH + Phthiodolone → S-Adenosyl-L-homocysteine + NADP+ + Phthiocerol A in the cytosol. PHTHS, no gene assigned.

Genes: WP_079171635.1, WP_079171756.1, WP_079171784.1, WP_075000751.1, WP_079171632.1, WP_079171791.1